AGORA2 Streptococcus sobrinus TCI 50: Glycolysis/gluconeogenesis
Organism: Streptococcus sobrinus TCI 50
28 reactions and 24 genes.

1. 6-phospho-beta-glucosidase (6PHBG), EC 3.2.1.86
   H2O + Salicin 6-phosphate → 2-(Hydroxymethyl)phenol + D-Glucose 6-phosphate  (cytosol)
   Genes: K13_RS0103720

2. alpha-D-Glucose 6-phosphate ketol-isomerase (G6PI), EC 5.3.1.9
   D-Glucose 6-phosphate ⇌ beta-D-glucose 6-phosphate  (cytosol)
   Genes: K13_RS0102170

3. beta-D-Glucose 6-phosphate ketol-isomerase (G6PI3), EC 5.3.1.9
   beta-D-glucose 6-phosphate ⇌ D-Fructose 6-phosphate  (cytosol)
   Genes: K13_RS0102170

4. Phosphofructokinase (PFK), EC 2.7.1.11
   ATP + D-Fructose 6-phosphate → ADP + D-Fructose 1,6-bisphosphate + H+  (cytosol)
   Genes: K13_RS0108910

5. Fructose-Bisphosphate Aldolase (FBA), EC 4.1.2.13
   D-Fructose 1,6-bisphosphate ⇌ Dihydroxyacetone phosphate + Glyceraldehyde 3-phosphate  (cytosol)
   Genes: K13_RS0102105

6. Triose-Phosphate Isomerase (TPI), EC 5.3.1.1
   Dihydroxyacetone phosphate ⇌ Glyceraldehyde 3-phosphate  (cytosol)
   Genes: K13_RS0105570

7. glyceraldehyde-3-phosphate dehydrogenase (NADP+) irreversible (D_GLY3PRi)
   Glyceraldehyde 3-phosphate + H2O + NADP+ → 3-Phospho-D-glycerate + 2 H+ + NADPH  (cytosol)
   Genes: K13_RS0105555

8. Phosphoglycerate Kinase (PGK), EC 2.7.2.3
   3-Phospho-D-glycerate + ATP ⇌ 3-Phospho-D-glyceroyl phosphate + ADP  (cytosol)
   Genes: K13_RS0106835 or K13_RS0109225

9. Glyceraldehyde-3-Phosphate Dehydrogenase (GAPD), EC 1.2.1.12, 1.2.1.59
   Glyceraldehyde 3-phosphate + NAD+ + phosphate ⇌ 3-Phospho-D-glyceroyl phosphate + H+ + NADH  (cytosol)
   Genes: K13_RS0109230

10. Phosphoglycerate Mutase (PGM), EC 5.4.2.1, 5.4.2.11, 5.4.2.12
   D-Glycerate 2-phosphate ⇌ 3-Phospho-D-glycerate  (cytosol)
   Genes: K13_RS0104130

11. Glucose-6-Phosphate Isomerase (PGI), EC 5.3.1.9
   D-Glucose 6-phosphate ⇌ D-Fructose 6-phosphate  (cytosol)
   Genes: K13_RS0102170

12. Phosphoglucomutase (PGMT), EC 5.4.2.2, 5.4.2.5, 5.4.2.8
   D-Glucose 1-phosphate ⇌ D-Glucose 6-phosphate  (cytosol)
   Genes: K13_RS0101110

13. Salicin 6 phosphate glucohydrolase (6PHBG2), EC 3.2.1.86
   H2O + Salicin 6-phosphate → 2-(Hydroxymethyl)phenol + beta-D-glucose 6-phosphate  (cytosol)
   Genes: K13_RS0103720

14. Arbutin 6-phosphate glucohydrolase (AB6PGH), EC 3.2.1.86
   Arbutin 6-phosphate + H2O → D-Glucose 6-phosphate + Hydroquinone  (cytosol)
   Genes: K13_RS0103720

15. Arbutin 6-phosphate glucohydrolase (AB6PGH2), EC 3.2.1.86
   Arbutin 6-phosphate + H2O → beta-D-glucose 6-phosphate + Hydroquinone  (cytosol)
   Genes: K13_RS0103720

16. Acetyl Coenzyme A Synthetase (ACS), EC 6.2.1.1
   Acetate + ATP + CoA → Acetyl-CoA + AMP + Diphosphate  (cytosol)

17. pyruvate dehydrogenase (dihydrolipoamide) reversible (PDHbr), EC 2.3.1.12
   S-Acetyldihydrolipoamide + CoA ⇌ Acetyl-CoA + dihydrolipoamide  (cytosol)
   Genes: K13_RS0110860

18. pyruvate dehydrogenase (dihydrolipoamide dehydrogenase) (PDHc), EC 1.8.1.4
   dihydrolipoamide + NAD+ → H+ + lipoamide + NADH  (cytosol)
   Genes: K13_RS0110760

19. alcohol dehydrogenase (ethanol) (ALCD2x), EC 1.1.1.1, 1.1.1.71
   Ethanol + NAD+ ⇌ Acetaldehyde + H+ + NADH  (cytosol)
   Genes: K13_RS0110960 or K13_RS0101730 or K13_RS0102365

20. 6-phospho-beta-glucosidase (BGLA1), EC 3.2.1.86
   6-Phospho-beta-D-glucosyl-(1,4)-D-glucose + H2O → D-Glucose 6-phosphate + D-glucose  (cytosol)
   Genes: K13_RS0103720

21. Hexokinase (D-Glucose:ATP) (HEX1), EC 2.7.1.1, 2.7.1.2
   ATP + D-glucose → ADP + D-Glucose 6-phosphate + H+  (cytosol)
   Genes: K13_RS0103165

22. Enolase (ENO), EC 4.2.1.11
   D-Glycerate 2-phosphate ⇌ H2O + Phosphoenolpyruvate  (cytosol)
   Genes: K13_RS0100080

23. Pyruvate Kinase (PYK), EC 2.7.1.40
   ADP + H+ + Phosphoenolpyruvate → ATP + Pyruvate  (cytosol)
   Genes: K13_RS0108915

24. L-Lactate Dehydrogenase (LDH_L), EC 1.1.1.27
   L-lactate + NAD+ ⇌ H+ + NADH + Pyruvate  (cytosol)
   Genes: K13_RS0101085 or K13_RS0105220

25. fructose-1-phosphate kinase (FRUK), EC 2.7.1.56
   ATP + D-Fructose 1-phosphate → ADP + D-Fructose 1,6-bisphosphate + H+  (cytosol)
   Genes: unknown gene and K13_RS0108835

26. glucose-1-phosphate adenylyltransferase (GLGC), EC 2.7.7.27
   ATP + D-Glucose 1-phosphate + H+ → ADP alpha-D-glucoside(2-) + Diphosphate  (cytosol)
   Genes: K13_RS0106400 and K13_RS0106395

27. ATPD-glucose 6-phosphotransferase (HEXb), EC 2.7.1.1
   ATP + beta D-glucose → ADP + beta-D-glucose 6-phosphate + H+  (cytosol)
   Genes: K13_RS0103165

28. Phosphofructokinase (PFK_2), EC 2.7.1.11
   ATP + D-Tagatose 6-phosphate → ADP + H+ + D-Tagatose 1,6-biphosphate  (cytosol)
   Genes: (K13_RS0108835 and unknown gene) or K13_RS0108910